Target: B4galt3
Organism: Rattus norvegicus (translated from human by orthology)
Evidence: text mining, prediction, high-throughput screens or automatic expansion of pathway diagrams; not curated as such by hand
Identifier: Q6P768
Protein name: Beta-1,4-galactosyltransferase 3

Text-mined or predicted regulation:
1. Foxo1 (Forkhead box protein O1) represses transcription of B4galt3 [TFactS, DoRothEA confidence D; PMID 18301748]
2. Transcription factors without a cited paper, each regulates transcription of B4galt3: Egr1, Ets1, Mitf [PAZAR, DoRothEA confidence D]